Glyoxylate and dicarboxylate metabolism - Candidatus Kinetoplastidibacterium kentomonadis
KEGG pathway kso00630
Organism: Candidatus Kinetoplastidibacterium kentomonadis (Prokaryotes > Bacteria > Betaproteobacteria > Kinetoplastidibacterium)
The steps and any description are KEGG's general ones. This genome's genes are matched to them by orthology.
Class: Metabolism > Carbohydrate metabolism

## Reactions
  Glycine => L-Serine. 5,10-Methylenetetrahydrofolate + Glycine + H2O <=> Tetrahydrofolate + L-Serine (R00945, EC 2.1.2.1). Catalysed by glycine hydroxymethyltransferase: glyA1 (CKSOR_00584).
  Glycine => Ammonia. Glycine + Tetrahydrofolate + NAD+ <=> 5,10-Methylenetetrahydrofolate + Ammonia + CO2 + NADH + H+ (R01221, EC 1.4.1.27). Catalysed by dihydrolipoyl dehydrogenase: lpdA (CKSOR_00285), lpd (CKSOR_00424).
  (S)-Malate <=> Oxaloacetate. (S)-Malate + NAD+ <=> Oxaloacetate + NADH + H+ (R00342, EC 1.1.1.37). Catalysed by malate dehydrogenase: mdh (CKSOR_00428).

## Compounds on the reference map, across all species
Oxygen; CO2; Ammonia; Pyruvate; Acetyl-CoA; L-Glutamate; 2-Oxoglutarate; Hydrogen peroxide; Acetate; Oxaloacetate; Glycine; Succinate; Glyoxylate; Formate; L-Glutamine; L-Serine; Succinyl-CoA; Propanoyl-CoA; Glycerone phosphate; Butanoyl-CoA; (S)-Malate; Citrate; Glycolate; Hydroxypyruvate; 3-Phospho-D-glycerate; Oxalate; D-Glycerate; Glycolaldehyde; Isocitrate; Oxalyl-CoA; Acetoacetyl-CoA; cis-Aconitate; meso-Tartaric acid; 2-Phospho-D-glycerate; (S)-Methylmalonyl-CoA; Formyl-CoA; Crotonoyl-CoA; Pentanoyl-CoA; (R,R)-Tartaric acid; Dihydroxyfumarate; 2-Phosphoglycolate; 4-Hydroxy-2-oxoglutarate; 2-Hydroxy-3-oxopropanoate; D-Ribulose 1,5-bisphosphate; (R)-Methylmalonyl-CoA; Ethylene glycol; Mesaconate; 3-Ethylmalate; 3-Oxalomalate; 3-Propylmalate; Formyl phosphate; 2-Hydroxy-3-oxoadipate; 2-Hydroxy-3-oxosuccinate; trans-2,3-Epoxysuccinate; (R)-3-Hydroxybutanoyl-CoA; L-threo-3-Methylaspartate; L-Malyl-CoA; L-erythro-3-Methylmalyl-CoA; 2-Methylfumaryl-CoA; N-Formylderivatives; (2S)-Ethylmalonyl-CoA; (2S)-Methylsuccinyl-CoA; (2R)-Ethylmalonyl-CoA; D-Ribulose 1-phosphate

## Related pathways
  Glycolysis / Gluconeogenesis; Citrate cycle (TCA cycle); Pentose phosphate pathway; Purine metabolism; Alanine, aspartate and glutamate metabolism; Glycine, serine and threonine metabolism; Pyruvate metabolism; Carbon fixation by Calvin cycle; Vitamin B6 metabolism
